A KEGG organism pathway
Organism: Ctenopharyngodon idella (grass carp) (Eukaryotes > Animals > Fishes > Cypriniformes)
Genes are placed on KEGG's reference pathway by orthology. The organism may not use every step.

Reactions
* 2-trans,6-trans-Farnesal => Farnesoic acid. 2-trans,6-trans-Farnesal + NAD+ + H2O <=> Farnesoic acid + NADH + H+ (R08146, EC 1.2.1.3). Catalysed by aldehyde dehydrogenase (NAD+): aldh3a2a (127495878), aldh3a1 (127496133), aldh3a2b (127503156), aldh16a1 (127509212), 127513243.

Name of this pathway: Insect hormone biosynthesis - Ctenopharyngodon idella (grass carp)
KEGG pathway cide00981
Class: Metabolism > Metabolism of terpenoids and polyketides
